Mureine biosynthesis in Candidatus Nanohaloarchaeota archaeon SVXNc

Genome GCA_029207735.1 (Other_Archaea); 1 of 11 orthologous groups present.

- Rfe, UDP-N-acetylmuramyl pentapeptide phosphotransferase/UDP-N-acetylglucosamine-1-phosphate transferase (COG0472; EC 2.7.8.13): SVXNc_1065 (WEL20056.1, 377 aa)
  UDP-N-acetyl-alpha-D-muramoyl-L-alanyl-gamma-D-glutamyl-L-lysyl-D-alanyl-D-alanine + di-trans,octa-cis-undecaprenyl phosphate = Mur2Ac(oyl-L-Ala-gamma-D-Glu-L-Lys-D-Ala-D-Ala)-di-trans,octa-cis-undecaprenyl diphosphate + UMP
Not found in this genome: MurA (COG0766), MurB (COG0812), MurC (COG0773), MurD (COG0771), MurE (COG0769), MurF (COG0770), MurG (COG0707), MurI (COG0796), DdlA (COG1181), Alr (COG0787)
